L-tryptophan biosynthesis in Kyrpidia spormannii

Class: Amino-acid biosynthesis. Proteins placed by automatic annotation (unreviewed entries).

Sub-pathway: L-tryptophan from chorismate
Step 2 of 5: anthranilate phosphoribosyltransferase (EC 2.4.2.18). Genes: trpD (CVV65_07850, A0A2K8N8S1)
  N-(5-phospho-beta-D-ribosyl)anthranilate + diphosphate = 5-phospho-alpha-D-ribose 1-diphosphate + anthranilate [RHEA:11768]
Step 3 of 5: phosphoribosylanthranilate isomerase (EC 5.3.1.24). Genes: trpF (CVV65_07860, A0A2K8N677)
  N-(5-phospho-beta-D-ribosyl)anthranilate = 1-(2-carboxyphenylamino)-1-deoxy-D-ribulose 5-phosphate [RHEA:21540]
Step 4 of 5: indole-3-glycerol-phosphate synthase (EC 4.1.1.48). Genes: trpC (CVV65_07855, A0A2K8N6B2)
  1-(2-carboxyphenylamino)-1-deoxy-D-ribulose 5-phosphate + H(+) = (1S,2R)-1-C-(indol-3-yl)glycerol 3-phosphate + CO2 + H2O [RHEA:23476]
Step 5 of 5: tryptophan synthase (EC 4.2.1.20). Genes: trpB (CVV65_02965, A0A2K8N637), trpA (CVV65_07870, A0A2K8N693), trpB (CVV65_07865, A0A2K8N6Y3)
  (1S,2R)-1-C-(indol-3-yl)glycerol 3-phosphate + L-serine = D-glyceraldehyde 3-phosphate + L-tryptophan + H2O [RHEA:10532]
